# Cysteine and methionine metabolism - Armigeres subalbatus
KEGG pathway asua00270
Organism: Armigeres subalbatus (Eukaryotes > Animals > Insects > Diptera)
Projected from a reference pathway through KEGG orthologs, so not all of it need apply to this organism.
Class: Metabolism > Amino acid metabolism

[Methionine degradation (module M00035, complete in this genome)]
1) L-Methionine => S-Adenosyl-L-methionine. Orthophosphate + Diphosphate + S-Adenosyl-L-methionine <=> ATP + L-Methionine + H2O (R00177, EC 2.5.1.6). Catalysed by S-adenosylmethionine synthetase: Sam-S (134213699).
2) S-Adenosyl-L-methionine => S-Adenosyl-L-homocysteine. Reaction R04858. No gene is listed for this step.
3) S-Adenosyl-L-homocysteine => L-Homocysteine. S-Adenosyl-L-homocysteine + H2O <=> Adenosine + L-Homocysteine (R00192, EC 3.13.2.1). Catalysed by adenosylhomocysteinase: Ahcy (134205867), 134207918.
4) L-Serine + L-Homocysteine => L-Cystathionine. L-Serine + L-Homocysteine <=> L-Cystathionine + H2O (R01290, EC 4.2.1.22). Catalysed by cystathionine beta-synthase: 134207264, 134207270, 134207271.

[Methionine salvage pathway (module M00034, partly present)]
1) L-Methionine => S-Adenosyl-L-methionine. Reaction R00177 (Sam-S), as in step 1 of module M00035.
2) S-Adenosyl-L-methionine => S-Adenosylmethioninamine. S-Adenosyl-L-methionine + H+ <=> S-Adenosylmethioninamine + CO2 (R00178, EC 4.1.1.50). Catalysed by S-adenosylmethionine decarboxylase: 134203658, 134212537.
3) S-Adenosylmethioninamine => 5'-Methylthioadenosine. S-Adenosylmethioninamine + Putrescine <=> 5'-Methylthioadenosine + Spermidine (R01920, EC 2.5.1.16). Catalysed by spermidine synthase: SpdS (134227952).
4) 5'-Methylthioadenosine => 5-Methylthio-D-ribose. Reaction R01401. No gene is listed for this step.
5) 5-Methylthio-D-ribose => S-Methyl-5-thio-D-ribose 1-phosphate. Reaction R04143. No gene is listed for this step.
  Alternative to steps 4-5: 5'-Methylthioadenosine => S-Methyl-5-thio-D-ribose 1-phosphate. 5'-Methylthioadenosine + Orthophosphate <=> Adenine + S-Methyl-5-thio-D-ribose 1-phosphate (R01402, EC 2.4.2.28). Catalysed by 5'-methylthioadenosine phosphorylase: 134211517.
6) S-Methyl-5-thio-D-ribose 1-phosphate <=> S-Methyl-5-thio-D-ribulose 1-phosphate (R04420, EC 5.3.1.23). Catalysed by methylthioribose-1-phosphate isomerase: 134207359.
7) S-Methyl-5-thio-D-ribulose 1-phosphate => 2,3-Diketo-5-methylthiopentyl-1-phosphate. S-Methyl-5-thio-D-ribulose 1-phosphate <=> 2,3-Diketo-5-methylthiopentyl-1-phosphate + H2O (R07392, EC 4.2.1.109). Catalysed by methylthioribulose-1-phosphate dehydratase: 134205251.
8) 2,3-Diketo-5-methylthiopentyl-1-phosphate => 2-Hydroxy-3-keto-5-methylthiopentenyl-1-phosphate. Reaction R07393. No gene is listed for this step.
9) 2-Hydroxy-3-keto-5-methylthiopentenyl-1-phosphate => 1,2-Dihydroxy-5-(methylthio)pent-1-en-3-one. Reaction R07394. No gene is listed for this step.
10) 1,2-Dihydroxy-5-(methylthio)pent-1-en-3-one => 4-Methylthio-2-oxobutanoic acid. 1,2-Dihydroxy-5-(methylthio)pent-1-en-3-one + Oxygen <=> 4-Methylthio-2-oxobutanoic acid + Formate (R07364, EC 1.13.11.54). Catalysed by 1,2-dihydroxy-3-keto-5-methylthiopentene dioxygenase: Adi1 (134214948).
11) 4-Methylthio-2-oxobutanoic acid => L-Methionine. 4-Methylthio-2-oxobutanoic acid + L-Glutamate <=> L-Methionine + 2-Oxoglutarate (R07396, EC 2.6.1.5). Catalysed by tyrosine aminotransferase: Tat (134205871), 134211034.

[Further reactions]
  L-Cystathionine => L-Homocysteine. L-Cystathionine + H2O <=> L-Homocysteine + Ammonia + Pyruvate (R01286, EC 4.4.1.13). Catalysed by kynurenine---oxoglutarate transaminase / cysteine-S-conjugate beta-lyase / glutamine---phenylpyruvate transaminase: Kyat (134227441).
  L-Cystathionine <=> L-Cysteine. L-Cystathionine + H2O <=> L-Cysteine + Ammonia + 2-Oxobutanoate (R01001, EC 4.4.1.1). Catalysed by cystathionine gamma-lyase: 134204092, Cth (134205478).
  S-Adenosyl-L-methionine => S-Adenosyl-L-homocysteine. S-Adenosyl-L-methionine + Glycine <=> S-Adenosyl-L-homocysteine + Sarcosine (R00367, EC 2.1.1.20). Catalysed by glycine N-methyltransferase: 134224462.
  S-Adenosylmethioninamine => 5'-Methylthioadenosine. S-Adenosylmethioninamine + Spermidine <=> 5'-Methylthioadenosine + Spermine (R02869, EC 2.5.1.22). Catalysed by spermine synthase: Sms (134211525).
  1,2-Dihydroxy-5-(methylthio)pent-1-en-3-one => 3-(Methylthio)propanoate. 1,2-Dihydroxy-5-(methylthio)pent-1-en-3-one + Oxygen <=> 3-(Methylthio)propanoate + Formate + CO (R07363, EC 1.13.11.53). Catalysed by 1,2-dihydroxy-3-keto-5-methylthiopentene dioxygenase: Adi1.
  L-Homocysteine => L-Methionine. S-Methyl-L-methionine + L-Homocysteine <=> 2 L-Methionine (R11063, EC 2.1.1.10). Catalysed by homocysteine S-methyltransferase: 134212874.
  2-Oxobutanoate <=> (S)-2-Aminobutanoate. (S)-2-Aminobutanoate + 2-Oxoglutarate <=> 2-Oxobutanoate + L-Glutamate (R10991, EC 2.6.1.42). Catalysed by branched-chain amino acid aminotransferase: 134203049, 134206740.
  (S)-2-Aminobutanoate => gamma-L-Glutamyl-L-2-aminobutyrate. ATP + L-Glutamate + (S)-2-Aminobutanoate <=> ADP + Orthophosphate + gamma-L-Glutamyl-L-2-aminobutyrate (R10993, EC 6.3.2.2). Catalysed by glutamate---cysteine ligase catalytic subunit: Gclc (134226020); glutamate---cysteine ligase regulatory subunit: Gclm (134224182).
  gamma-L-Glutamyl-L-2-aminobutyrate => Ophthalmate. ATP + gamma-L-Glutamyl-L-2-aminobutyrate + Glycine <=> ADP + Orthophosphate + Ophthalmate (R10994, EC 6.3.2.3). Catalysed by glutathione synthase: 134205629.
  2-Oxobutanoate <=> (S)-2-Aminobutanoate. L-Alanine + 2-Oxobutanoate <=> Pyruvate + (S)-2-Aminobutanoate (R10992, EC 2.6.1.44). Catalysed by alanine-glyoxylate transaminase / (R)-3-amino-2-methylpropionate-pyruvate transaminase: 134224271.
  L-Cysteine <=> Pyruvate. L-Cysteine + H2O <=> Hydrogen sulfide + Pyruvate + Ammonia (R00782, EC 4.4.1.1, 4.4.1.13). Catalysed by kynurenine---oxoglutarate transaminase / cysteine-S-conjugate beta-lyase / glutamine---phenylpyruvate transaminase: Kyat; cystathionine gamma-lyase: 134204092, Cth.
  L-Cysteine => 3-Sulfino-L-alanine. L-Cysteine + Oxygen <=> 3-Sulfino-L-alanine (R00893, EC 1.13.11.20). Catalysed by cysteine dioxygenase: 134203984, 134210867.
  3-Sulfino-L-alanine => 3-Sulfinylpyruvate. 3-Sulfino-L-alanine + 2-Oxoglutarate <=> 3-Sulfinylpyruvate + L-Glutamate (R02619, EC 2.6.1.1). Catalysed by aspartate aminotransferase, cytoplasmic: Got1 (134226252); aspartate aminotransferase, mitochondrial: Got2 (134212489).
  Mercaptopyruvate => 3-Mercaptolactate. 3-Mercaptolactate + NAD+ <=> Mercaptopyruvate + NADH + H+ (R03104, EC 1.1.1.27). Catalysed by L-lactate dehydrogenase: 134211367.
  L-Cysteine <=> Mercaptopyruvate. L-Cysteine + 2-Oxoglutarate <=> Mercaptopyruvate + Glutamate (R00896, EC 2.6.1.1). Catalysed by aspartate aminotransferase, cytoplasmic: Got1; aspartate aminotransferase, mitochondrial: Got2.
  L-Cysteate <=> 3-Sulfopyruvate. L-Cysteate + 2-Oxoglutarate <=> 3-Sulfopyruvate + L-Glutamate (R02433, EC 2.6.1.1). Catalysed by aspartate aminotransferase, cytoplasmic: Got1; aspartate aminotransferase, mitochondrial: Got2.
  L-Cystine => Thiocysteine. L-Cystine + H2O <=> Pyruvate + Ammonia + Thiocysteine (R02408, EC 4.4.1.1, 4.4.1.13). Catalysed by kynurenine---oxoglutarate transaminase / cysteine-S-conjugate beta-lyase / glutamine---phenylpyruvate transaminase: Kyat; cystathionine gamma-lyase: 134204092, Cth.
  O-Phospho-L-serine <=> 3-Phosphonooxypyruvate. O-Phospho-L-serine + 2-Oxoglutarate <=> 3-Phosphonooxypyruvate + L-Glutamate (R04173, EC 2.6.1.52). Catalysed by phosphoserine aminotransferase: 134226976.
  3-Phosphonooxypyruvate <=> 3-Phospho-D-glycerate. 3-Phospho-D-glycerate + NAD+ <=> 3-Phosphonooxypyruvate + NADH + H+ (R01513, EC 1.1.1.95). Catalysed by D-3-phosphoglycerate dehydrogenase / 2-oxoglutarate reductase: 134216329.
  (2R)-3-Sulfolactate <=> 3-Sulfopyruvate. (2R)-3-Sulfolactate + NAD+ <=> 3-Sulfopyruvate + NADH + H+ (R07136, EC 1.1.1.37). Catalysed by malate dehydrogenase: Mdh1 (134213859); malate dehydrogenase: Mdh2 (134224729).

[Modules complete in this genome]
  Methionine degradation (M00035)
  Cysteine biosynthesis, homocysteine + serine => cysteine (M00338)
